Cell cycle organisation > mitosis and meiosis > metaphase to anaphase transition > Anaphase-Promoting Complex/Cyclosome (APC/C)-dependent ubiquitination > APC/C E3 ubiquitin protein ligase complex > platform subcomplex > component APC4
Avicennia marina, MapMan bin assignment (PLAZA 5.0)

Identifier: 13.3.3.1.1.1.2
Parent bin: Cell cycle organisation > mitosis and meiosis > metaphase to anaphase transition > Anaphase-Promoting Complex/Cyclosome (APC/C)-dependent ubiquitination > APC/C E3 ubiquitin protein ligase complex > platform subcomplex

Genes assigned to this bin (1):
- MSTRG.24615
